IMP biosynthesis via salvage pathway in Pullulanibacillus camelliae

Class: Purine metabolism. Proteins placed by automatic annotation (unreviewed entries).

Sub-pathway: IMP from hypoxanthine
Step 1 of 1: hypoxanthine phosphoribosyltransferase (EC 2.4.2.8). Genes: hprT (GCM10011391_36330, A0A8J3E0D5)
  IMP + diphosphate = hypoxanthine + 5-phospho-alpha-D-ribose 1-diphosphate [RHEA:17973]
  GMP + diphosphate = guanine + 5-phospho-alpha-D-ribose 1-diphosphate [RHEA:25424]
